Clavibacter michiganensis subsp. michiganensis N.P.

Carbohydrate-active enzymes of this genome, by CAZy family (locus or protein name [GenBank protein]).
Taxonomy ID: 33013
Lineage: cellular organisms; Bacteria; Bacillati; Actinomycetota; Actinomycetes; Micrococcales; Microbacteriaceae; Clavibacter; Clavibacter michiganensis
Glycoside Hydrolases (GH) in 64 proteins; GlycosylTransferases (GT) in 47 proteins; Polysaccharide Lyases (PL) in 3 proteins; Carbohydrate Esterases (CE) in 3 proteins; Carbohydrate-Binding Modules (CBM) in 10 proteins

GH1 (4): MU580_00680 [UOW03820.1]; MU580_11915 [UOW02973.1]; MU580_00615 [UOW03807.1]; MU580_04850 [UOW04609.1]
GH2 (4): MU580_01310 [UOW03939.1]; MU580_00670 [UOW03818.1]; MU580_11230 [UOW02842.1]; MU580_02080 [UOW04086.1]
GH3 (8): MU580_00585 [UOW03801.1]; MU580_00590 [UOW03802.1]; MU580_00675 [UOW03819.1]; MU580_00325 [UOW03757.1]; MU580_01800 [UOW04034.1]; MU580_00660 [UOW03816.1]; MU580_05200 [UOW04674.1]; MU580_05670 [UOW04764.1]
GH4 (1): MU580_02045 [UOW04079.1]
GH5+CBM2 (1): MU580_12950 [UOW03165.1]
GH10 (2): MU580_00625 [UOW03809.1]; MU580_08950 [UOW02411.1]
GH13 (7): MU580_13370 (fragment) [UOW03241.1]; MU580_09160 (TreS) [UOW02451.1]; MU580_12635 (TreS) [UOW03107.1]; MU580_14845 [UOW03516.1]; MU580_02990 [UOW04257.1]; MU580_07510 [UOW05221.1]; MU580_07680 (TreY) [UOW05142.1]
GH15 (2): MU580_04605 [UOW04565.1]; MU580_05835 [UOW04796.1]
GH26 (3): MU580_14260 [UOW03405.1]; MU580_14265 [UOW03406.1]; MU580_11935 (OpgC) [UOW02977.1]
GH27 (1): MU580_02145 [UOW04098.1]
GH28 (1): MU580_15210 [UOW03585.1]
GH31 (2): MU580_00705 (YicI) [UOW03825.1]; MU580_02115 [UOW04093.1]
GH32 (1): MU580_03460 [UOW04345.1]
GH35 (2): MU580_14305 [UOW03414.1]; MU580_00685 [UOW03821.1]
GH36 (2): MU580_01895 [UOW04051.1]; MU580_02155 [UOW04100.1]
GH38 (2): MU580_02040 [UOW04078.1]; MU580_06805 [UOW04977.1]
GH43 (2): MU580_11710 [UOW02936.1]; MU580_00690 [UOW03822.1]
GH43+CBM91 (1): MU580_00725 [UOW03829.1]
GH51 (2): MU580_12910 [UOW03157.1]; MU580_01865 [UOW04046.1]
GH68 (1): MU580_03465 [UOW04346.1]
GH78 (1): MU580_00700 [UOW03824.1]
GH95 (1): MU580_01715 [UOW04017.1]
GH114 (1): MU580_02690 [UOW04202.1]
GH127 (1): MU580_04410 [UOW04527.1]
GH184 (1): MU580_14355 [UOW03424.1]
GHnc (3): MU580_12785 [UOW03135.1]; MU580_14750 [UOW03500.1]; MU580_01990 [UOW04068.1]
GT1 (3): MU580_01210 [UOW03921.1]; MU580_01420 [UOW03959.1]; MU580_02835 [UOW04230.1]
GT2 (13): MU580_08600 [UOW02344.1]; MU580_11060 [UOW02809.1]; MU580_11950 [UOW02980.1]; MU580_12155 [UOW03018.1]; MU580_12300 [UOW03045.1]; MU580_05555 [UOW04743.1]; MU580_05570 [UOW04746.1]; MU580_05540 [UOW04740.1]; MU580_07255 [UOW05063.1]; MU580_05560 [UOW04744.1]; MU580_05545 [UOW04741.1]; MU580_05615 [UOW04754.1]; MU580_06905 [UOW04997.1]
GT2+GT2 (1): MU580_04570 [UOW04558.1]
GT4 (13): MU580_08575 [UOW02339.1]; MU580_15675 [UOW03674.1]; MU580_09180 (GlgA) [UOW02455.1]; MU580_08550 [UOW02336.1]; MU580_01560 [UOW03986.1]; MU580_09150 [UOW02449.1]; MU580_04530 [UOW04550.1]; MU580_02830 [UOW04229.1]; MU580_04540 [UOW04552.1]; MU580_04010 [UOW05200.1]; MU580_04015 [UOW04451.1]; MU580_05495 [UOW04731.1]; MU580_05330 [UOW04699.1]
GT9 (3): MU580_14140 [UOW03385.1]; MU580_14280 [UOW03409.1]; MU580_14210 [UOW05267.1]
GT20 (1): MU580_05900 [UOW05211.1]
GT28 (1): MU580_09915 (MurG) [UOW02592.1]
GT35 (1): MU580_07515 (GlgP) [UOW05110.1]
GT39 (1): MU580_12650 [UOW03110.1]
GT51 (2): MU580_05045 [UOW04645.1]; MU580_05020 [UOW04641.1]
GT94 (1): MU580_04575 [UOW04559.1]
GT119 (2): MU580_09920 (FtsW) [UOW02593.1]; MU580_00105 [UOW03716.1]
GTnc (5): MU580_14215 [UOW03398.1]; MU580_08590 [UOW02342.1]; MU580_03060 [UOW04269.1]; MU580_04175 [UOW04482.1]; MU580_06915 [UOW04999.1]
PL3 (2): MU580_00260 [UOW03745.1]; MU580_00335 [UOW03759.1]
PLnc (1): MU580_04515 [UOW04547.1]
CE7 (1): MU580_01440 [UOW03963.1]
CE14 (2): MU580_11560 [UOW02907.1]; MU580_11880 (McA) [UOW02966.1]
CBM22+GH10 (1): MU580_08955 [UOW02412.1]
CBM48+GH13 (5): MU580_07525 [UOW05112.1]; MU580_07685 (GlgX) [UOW05143.1]; MU580_07675 (TreZ) [UOW05141.1]; MU580_04250 (GlgX) [UOW04497.1]; MU580_07505 (GlgB) [UOW05109.1]
CBM50+CBM50+CBM50+GH184 (1): MU580_09980 [UOW02605.1]
CBM63 (1): MU580_07945 [UOW02223.1]